One subsystem of 753.27 (emmamglass/PATHGENN), a genome-scale metabolic model of Pasteurella canis: 8 reactions and 9 genes.
The model file names no subsystems; reactions are grouped by the subsystem or pathway that their identifiers have in BiGG, VMH, KEGG or MetaCyc, so a group may be only a fragment of its pathway.
Gene identifiers with a prefix, such as lagg:B0E33_10030, appear to be sequence matches in KEGG and can belong to other species.

1. Indole Acetamide Hydrolase, EC 3.5.1.4
   Indole-3-acetamide + H2O => Indoleacetate + NH3  (cytosol)
   Genes: lagg:B0E33_10030

2. 2-Aminomuconate Aminohydrolase, EC 3.5.99.5
   o-Aminomuconate + H2O => 4-Oxalocrotonate + NH3  (cytosol)
   Genes: prn:BW723_00745 or sufl:FIL70_14010 or wma:WM2015_1462

3. 2-Oxoadipate Dehydrogenase Complex, EC 1.2.4.2, 1.8.1.4, 2.3.1.61
   NAD + CoA + 2-Oxoadipate <=> Glutaryl-CoA + NADH + CO2  (cytosol)
   Genes: pdag:4362423_00900

4. Arylformamidase, EC 3.5.1.9
   N-Formylkynurenine + H2O <=> L-Kynurenine + Formate + H+  (cytosol)
   Genes: pmv:PMCN06_2218 or pul:NT08PM_1655

5. Aryl-formylamine amidohydrolase, EC 3.5.1.9
   5-Hydroxy-N-formylkynurenine + H2O <=> 5-Hydroxykynurenine + Formate + H+  (cytosol)
   Genes: pmv:PMCN06_2218 or pul:NT08PM_1655

6. N-Formylanthranilate amidohydrolase, EC 3.5.1.9
   Formylanthranilate + H2O <=> Formate + H+ + Anthranilate  (cytosol)
   Genes: pmv:PMCN06_2218 or pul:NT08PM_1655

7. L-Tryptophan Indole-Lyase (Deaminating; Pyruvate-Forming), EC 4.1.99.1
   L-Tryptophan + H2O <=> indol + NH3 + Pyruvate  (cytosol)
   Genes: pmu:PM1420

8. Hydorogen-peroxide:hydrogen-peroxide oxidoreductase, EC 1.11.1.21, 1.11.1.6
   2 3-Hydroxyanthranilate + 4 O2 => 2 O2- + Cinnavalininate + 2 H2O2 + 2 H+  (cytosol)
   Genes: pmv:PMCN06_1278

Subsystem: Tryptophan metabolism